Lrig1
Organism: Mus musculus (translated from human by orthology)
Identifier: P70193
Protein name: Leucine-rich repeats and immunoglobulin-like domains protein 1

Regulation collected from pathway and interaction resources:
Egfr (Epidermal growth factor receptor) activates Lrig1 [BioGRID, HINT, IntAct, SignaLink3; PMID 18542056, 15282549, 15345710, 21071413, 23331499]
Cbl (E3 ubiquitin-protein ligase CBL) inhibits Lrig1 [SIGNOR; PMID 15282549]
Cblc (E3 ubiquitin-protein ligase CBL-C) inhibits Lrig1 [SIGNOR; PMID 15282549]
Mog acts on Lrig1 [Cellinker; PMID 32589946]
Foxp3 (Forkhead box protein P3) regulates transcription of Lrig1 [HTRIdb; PMID 20554955]
Binding partners, no direction known: Lrig3 [HINT, IntAct; PMID 23723069, 33961781]